KBase model GCF_000767275.2: Exchange and demand reactions
Organism: Fervidobacterium islandicum
78 reactions.

Boundary reactions, extracellular space, leaves the system: Arsenate; Gly-Gln; CO2; Vitamin B12r; ethanesulfonate; Gly-Tyr; Gly-Phe; Riboflavin; Amylotriose; ala-L-asp-L; Glycerol-3-phosphate; Gly-Cys; Thyminose; ala-L-glu-L; Isethionate; Gly-Leu; Nitrate; methanesulfonate; Thiamin; L-Isoleucine; Hg2+; gly-glu-L; Arsenite; met-L-ala-L; L-Valine; Maltose; gly-asn-L; HYXN; MOPS; Sulfoacetate; Ala-His; Uracil; hexanesulfonate; butanesulfonate; Gly-Met; Taurine; L-Leucine; Cys-Gly; Spermidine; Maltohexaose; ala-L-Thr-L; L-Glutamine; D-Ribose; L-Cysteate; Cd2+; Ala-Gln; LACT; L-alanylglycine; Cbl; chromate; Ala-Leu; gly-pro-L; gly-asp-L; BIOT; Putrescine; Pb; L-Arabinose; Vitamin B12.
Boundary reactions, extracellular space, both ways: Mn2+; Fe2+; Co2+; Zn2+; Mg; fe3; D-Glucose; NH3; Na+; Phosphate; Ca2+; Cl-; K+; O2; H+; H2O; Cu2+; Sulfate.
Boundary reactions, cytosol, leaves the system: glycogen(n-1); Biomass.